NADH dehydrogenase in Desulfoscipio gibsoniae DSM 7213

Genome GCF_000233715.2 (Clostridia); 14 of 15 orthologous groups present.

- NuoB, NADH:ubiquinone oxidoreductase 20 kD subunit (chain B) or related Fe-S oxidoreductase (COG0377; EC 7.1.1.2): DESGI_RS13075 (WP_006521870.1, 196 aa)
  a ubiquinone + NADH + 5 H(+)(in) = a ubiquinol + NAD(+) + 4 H(+)(out)
- NuoD, NADH:ubiquinone oxidoreductase 49 kD subunit (chain D) (COG0649; EC 7.1.1.2): DESGI_RS13065 (WP_006521868.1, 367 aa)
  a ubiquinone + NADH + 5 H(+)(in) = a ubiquinol + NAD(+) + 4 H(+)(out)
- NuoK, NADH:ubiquinone oxidoreductase subunit 11 or 4L (chain K) (COG0713; EC 7.1.1.2): DESGI_RS13045 (WP_006521864.1, 104 aa)
  a ubiquinone + NADH + 5 H(+)(in) = a ubiquinol + NAD(+) + 4 H(+)(out)
- NuoA, NADH:ubiquinone oxidoreductase subunit 3 (chain A) (COG0838; EC 7.1.1.2): DESGI_RS13080 (WP_006521871.1, 117 aa)
  a ubiquinone + NADH + 5 H(+)(in) = a ubiquinol + NAD(+) + 4 H(+)(out)
- NuoJ, NADH:ubiquinone oxidoreductase subunit 6 (chain J) (COG0839; EC 7.1.1.2): DESGI_RS13050 (WP_006521865.1, 184 aa)
  a ubiquinone + NADH + 5 H(+)(in) = a ubiquinol + NAD(+) + 4 H(+)(out)
- NuoC, NADH:ubiquinone oxidoreductase 27 kD subunit (chain C) (COG0852; EC 7.1.1.2): DESGI_RS13070 (WP_006521869.1, 148 aa)
  a ubiquinone + NADH + 5 H(+)(in) = a ubiquinol + NAD(+) + 4 H(+)(out)
- NuoH, NADH:ubiquinone oxidoreductase subunit 1 (chain H) (COG1005; EC 7.1.1.2): DESGI_RS13060 (WP_006521867.1, 348 aa)
  a ubiquinone + NADH + 5 H(+)(in) = a ubiquinol + NAD(+) + 4 H(+)(out)
- NuoN, NADH:ubiquinone oxidoreductase subunit 2 (chain N) (COG1007; EC 7.1.1.2): DESGI_RS13030 (WP_006521861.1, 484 aa)
  a ubiquinone + NADH + 5 H(+)(in) = a ubiquinol + NAD(+) + 4 H(+)(out)
- NuoM, NADH:ubiquinone oxidoreductase subunit 4 (chain M) (COG1008; EC 7.1.1.2): DESGI_RS13035 (WP_006521862.1, 506 aa)
  a ubiquinone + NADH + 5 H(+)(in) = a ubiquinol + NAD(+) + 4 H(+)(out)
- NuoL, Membrane H+-translocase/NADH:ubiquinone oxidoreductase subunit 5 (chain L)/Multisubunit Na+/H+ antiporter, MnhA subunit (COG1009; EC 7.1.1.2): DESGI_RS13040 (WP_006521863.1, 644 aa)
  a ubiquinone + NADH + 5 H(+)(in) = a ubiquinol + NAD(+) + 4 H(+)(out)
- NuoG, NADH dehydrogenase/NADH:ubiquinone oxidoreductase 75 kD subunit (chain G) (COG1034; EC 7.1.1.2): DESGI_RS05270 (WP_015617924.1, 204 aa), DESGI_RS09440 (WP_015617965.1, 204 aa), DESGI_RS10185 (WP_006521999.1, 306 aa), DESGI_RS13810 (WP_006520862.1, 107 aa)
  a ubiquinone + NADH + 5 H(+)(in) = a ubiquinol + NAD(+) + 4 H(+)(out)
- NuoI, Formate hydrogenlyase subunit 6/NADH:ubiquinone oxidoreductase 23 kD subunit (chain I) (COG1143; EC 7.1.1.2): DESGI_RS11605 (WP_006523090.1, 133 aa), DESGI_RS13055 (WP_006521866.1, 176 aa), DESGI_RS15190 (WP_006524081.1, 626 aa), DESGI_RS19885 (WP_041285009.1, 272 aa)
  a ubiquinone + NADH + 5 H(+)(in) = a ubiquinol + NAD(+) + 4 H(+)(out)
- NuoF, NADH:ubiquinone oxidoreductase, NADH-binding 51 kD subunit (chain F) (COG1894; EC 7.1.1.2): DESGI_RS05265 (WP_015617923.1, 564 aa), DESGI_RS09435 (WP_015617964.1, 564 aa), DESGI_RS10190 (WP_006522000.1, 650 aa), DESGI_RS15190 (WP_006524081.1, 626 aa), DESGI_RS17715 (WP_006520443.1, 642 aa), DESGI_RS22200 (WP_006522261.1, 575 aa)
  a ubiquinone + NADH + 5 H(+)(in) = a ubiquinol + NAD(+) + 4 H(+)(out)
- NuoE, NADH:ubiquinone oxidoreductase 24 kD subunit (chain E) (COG1905; EC 7.1.1.2): DESGI_RS05260 (WP_006524739.1, 150 aa), DESGI_RS09430 (WP_245561167.1, 172 aa), DESGI_RS10195 (WP_006522001.1, 161 aa), DESGI_RS15170 (WP_006524077.1, 166 aa), DESGI_RS15185 (WP_006524080.1, 672 aa), DESGI_RS15195 (WP_006524082.1, 160 aa), DESGI_RS17710 (WP_006520442.1, 173 aa), DESGI_RS22205 (WP_006522260.1, 177 aa)
  a ubiquinone + NADH + 5 H(+)(in) = a ubiquinol + NAD(+) + 4 H(+)(out)
Not found in this genome: NDUFA12 (COG3761)
